Biotin biosynthesis in Nitrosopumilus piranensis

Class: Cofactor biosynthesis. Proteins placed by automatic annotation (unreviewed entries).

Sub-pathway: 7,8-diaminononanoate from 8-amino-7-oxononanoate (SAM route)
Step 1 of 1: adenosylmethionine--8-amino-7-oxononanoate transaminase (EC 2.6.1.62). Genes: bioA (NPIRD3C_1380, A0A0C5CBP2)
  (8S)-8-amino-7-oxononanoate + S-adenosyl-L-methionine = S-adenosyl-4-methylsulfanyl-2-oxobutanoate + (7R,8S)-7,8-diammoniononanoate [RHEA:16861]

Sub-pathway: biotin from 7,8-diaminononanoate
Step 1 of 2: dethiobiotin synthase (EC 6.3.3.3). Genes: bioD (NPIRD3C_1379, A0A0C5BWD3)
  (7R,8S)-7,8-diammoniononanoate + CO2 + ATP = (4R,5S)-dethiobiotin + ADP + phosphate + 3 H(+) [RHEA:15805]
Step 2 of 2: biotin synthase (EC 2.8.1.6). Genes: bioB (NPIRD3C_1401, A0A0C5BS84)
  (4R,5S)-dethiobiotin + (sulfur carrier)-SH + 2 reduced [2Fe-2S]-[ferredoxin] + 2 S-adenosyl-L-methionine = (sulfur carrier)-H + biotin + 2 5'-deoxyadenosine + 2 L-methionine + 2 oxidized [2Fe-2S]-[ferredoxin] [RHEA:22060]
